Organism: Gossypium hirsutum
Source: MapMan bin assignment (PLAZA 5.0)

Genes assigned to this bin (3):
- Gohir.A06G077500
- Gohir.D06G076500
- Gohir.A13G189800

MapMan bin: Protein homeostasis > ubiquitin-proteasome system > 26S proteasome > 20S core particle > alpha-type components > component alpha type-1
Identifier: 19.2.5.1.1.1
Parent bin: Protein homeostasis > ubiquitin-proteasome system > 26S proteasome > 20S core particle > alpha-type components
